ORGLA11G0070000 targets (part 12 of 15)
Oryza glaberrima, PlantRegMap

Genes with the motif in their promoter, continued:
ORGLA07G0076000 ORGLA07G0076100 ORGLA07G0076400 ORGLA07G0076500 ORGLA07G0076600 ORGLA07G0077200 ORGLA07G0077400 ORGLA07G0078100 ORGLA07G0078900 ORGLA07G0079000 ORGLA07G0079200 ORGLA07G0079400 ORGLA07G0079900 ORGLA07G0080000 ORGLA07G0080100 ORGLA07G0080300 ORGLA07G0080700 ORGLA07G0080800 ORGLA07G0081100 ORGLA07G0081500 ORGLA07G0081800 ORGLA07G0082400 ORGLA07G0082600 ORGLA07G0082700 ORGLA07G0083000
ORGLA07G0083800 ORGLA07G0084500 ORGLA07G0084800 ORGLA07G0084900 ORGLA07G0085200 ORGLA07G0085300 ORGLA07G0085400 ORGLA07G0085600 ORGLA07G0085700 ORGLA07G0085800 ORGLA07G0086000 ORGLA07G0086200 ORGLA07G0086400 ORGLA07G0086500 ORGLA07G0086600 ORGLA07G0086900 ORGLA07G0087000 ORGLA07G0087400 ORGLA07G0087700 ORGLA07G0087800 ORGLA07G0088100 ORGLA07G0088400 ORGLA07G0088600 ORGLA07G0089000 ORGLA07G0089400
ORGLA07G0089700 ORGLA07G0089800 ORGLA07G0090000 ORGLA07G0090100 ORGLA07G0090300 ORGLA07G0090500 ORGLA07G0090600 ORGLA07G0091000 ORGLA07G0091100 ORGLA07G0091400 ORGLA07G0091500 ORGLA07G0091600 ORGLA07G0092100 ORGLA07G0092400 ORGLA07G0092500 ORGLA07G0093000 ORGLA07G0093100 ORGLA07G0093400 ORGLA07G0093500 ORGLA07G0093600 ORGLA07G0093700 ORGLA07G0094100 ORGLA07G0094200 ORGLA07G0094300 ORGLA07G0095100
ORGLA07G0095200 ORGLA07G0095300 ORGLA07G0095400 ORGLA07G0095600 ORGLA07G0095700 ORGLA07G0096000 ORGLA07G0096700 ORGLA07G0096800 ORGLA07G0097000 ORGLA07G0097100 ORGLA07G0097200 ORGLA07G0097500 ORGLA07G0097600 ORGLA07G0098100 ORGLA07G0098200 ORGLA07G0098300 ORGLA07G0098400 ORGLA07G0098500 ORGLA07G0098800 ORGLA07G0098900 ORGLA07G0099000 ORGLA07G0099300 ORGLA07G0099400 ORGLA07G0099600 ORGLA07G0099700
ORGLA07G0100200 ORGLA07G0100300 ORGLA07G0100400 ORGLA07G0100800 ORGLA07G0101000 ORGLA07G0101200 ORGLA07G0101300 ORGLA07G0101500 ORGLA07G0101700 ORGLA07G0101900 ORGLA07G0102200 ORGLA07G0102300 ORGLA07G0102400 ORGLA07G0102500 ORGLA07G0102600 ORGLA07G0102700 ORGLA07G0103000 ORGLA07G0103100 ORGLA07G0103200 ORGLA07G0103300 ORGLA07G0103400 ORGLA07G0103500 ORGLA07G0103600 ORGLA07G0103900 ORGLA07G0104200
ORGLA07G0104300 ORGLA07G0104400 ORGLA07G0105100 ORGLA07G0105300 ORGLA07G0105400 ORGLA07G0105600 ORGLA07G0105800 ORGLA07G0106000 ORGLA07G0106100 ORGLA07G0106400 ORGLA07G0106600 ORGLA07G0107000 ORGLA07G0107300 ORGLA07G0107700 ORGLA07G0107900 ORGLA07G0108000 ORGLA07G0108600 ORGLA07G0109100 ORGLA07G0109200 ORGLA07G0109500 ORGLA07G0109900 ORGLA07G0110200 ORGLA07G0110300 ORGLA07G0110400 ORGLA07G0110600
ORGLA07G0110900 ORGLA07G0111400 ORGLA07G0112000 ORGLA07G0112300 ORGLA07G0112400 ORGLA07G0112600 ORGLA07G0112700 ORGLA07G0112900 ORGLA07G0113000 ORGLA07G0113200 ORGLA07G0113500 ORGLA07G0113600 ORGLA07G0113700 ORGLA07G0113800 ORGLA07G0114100 ORGLA07G0114200 ORGLA07G0114300 ORGLA07G0115000 ORGLA07G0115100 ORGLA07G0115200 ORGLA07G0115500 ORGLA07G0115600 ORGLA07G0115700 ORGLA07G0116100 ORGLA07G0116200
ORGLA07G0116300 ORGLA07G0116400 ORGLA07G0116600 ORGLA07G0116700 ORGLA07G0116800 ORGLA07G0117000 ORGLA07G0117100 ORGLA07G0117300 ORGLA07G0117400 ORGLA07G0117500 ORGLA07G0117600 ORGLA07G0117700 ORGLA07G0118000 ORGLA07G0118100 ORGLA07G0118200 ORGLA07G0118300 ORGLA07G0118500 ORGLA07G0118600 ORGLA07G0118800 ORGLA07G0118900 ORGLA07G0119000 ORGLA07G0119100 ORGLA07G0119400 ORGLA07G0119500 ORGLA07G0119900
ORGLA07G0120000 ORGLA07G0120600 ORGLA07G0120700 ORGLA07G0120800 ORGLA07G0121400 ORGLA07G0121500 ORGLA07G0121600 ORGLA07G0121900 ORGLA07G0122100 ORGLA07G0122400 ORGLA07G0122500 ORGLA07G0122700 ORGLA07G0122800 ORGLA07G0123000 ORGLA07G0123100 ORGLA07G0123200 ORGLA07G0123500 ORGLA07G0123600 ORGLA07G0123700 ORGLA07G0123800 ORGLA07G0123900 ORGLA07G0124000 ORGLA07G0124100 ORGLA07G0124300 ORGLA07G0124400
ORGLA07G0124500 ORGLA07G0124700 ORGLA07G0124800 ORGLA07G0124900 ORGLA07G0125000 ORGLA07G0125100 ORGLA07G0125200 ORGLA07G0125400 ORGLA07G0125500 ORGLA07G0125600 ORGLA07G0125800 ORGLA07G0125900 ORGLA07G0126200 ORGLA07G0126500 ORGLA07G0127200 ORGLA07G0127300 ORGLA07G0127600 ORGLA07G0127700 ORGLA07G0128100 ORGLA07G0128200 ORGLA07G0128300 ORGLA07G0128400 ORGLA07G0128500 ORGLA07G0128600 ORGLA07G0128800
ORGLA07G0129000 ORGLA07G0129200 ORGLA07G0129300 ORGLA07G0129500 ORGLA07G0129600 ORGLA07G0129800 ORGLA07G0129900 ORGLA07G0130200 ORGLA07G0130300 ORGLA07G0130400 ORGLA07G0130500 ORGLA07G0130600 ORGLA07G0130900 ORGLA07G0131100 ORGLA07G0131200 ORGLA07G0131300 ORGLA07G0131400 ORGLA07G0131700 ORGLA07G0131800 ORGLA07G0132000 ORGLA07G0132100 ORGLA07G0132200 ORGLA07G0132300 ORGLA07G0132400 ORGLA07G0132500
ORGLA07G0132600 ORGLA07G0132700 ORGLA07G0132800 ORGLA07G0132900 ORGLA07G0133000 ORGLA07G0133100 ORGLA07G0133200 ORGLA07G0133300 ORGLA07G0133600 ORGLA07G0134000 ORGLA07G0134100 ORGLA07G0134200 ORGLA07G0134300 ORGLA07G0134600 ORGLA07G0134800 ORGLA07G0135800 ORGLA07G0135900 ORGLA07G0136000 ORGLA07G0137000 ORGLA07G0137100 ORGLA07G0137300 ORGLA07G0137500 ORGLA07G0137800 ORGLA07G0137900 ORGLA07G0138400
ORGLA07G0138600 ORGLA07G0139300 ORGLA07G0139500 ORGLA07G0139700 ORGLA07G0139900 ORGLA07G0140300 ORGLA07G0140800 ORGLA07G0141200 ORGLA07G0141300 ORGLA07G0141400 ORGLA07G0141700 ORGLA07G0142100 ORGLA07G0142300 ORGLA07G0142700 ORGLA07G0142800 ORGLA07G0142900 ORGLA07G0143000 ORGLA07G0143300 ORGLA07G0143400 ORGLA07G0143500 ORGLA07G0143600 ORGLA07G0143800 ORGLA07G0143900 ORGLA07G0144000 ORGLA07G0144200
ORGLA07G0144400 ORGLA07G0144500 ORGLA07G0144600 ORGLA07G0144700 ORGLA07G0144900 ORGLA07G0145000 ORGLA07G0145100 ORGLA07G0145200 ORGLA07G0145300 ORGLA07G0145400 ORGLA07G0145500 ORGLA07G0145600 ORGLA07G0145800 ORGLA07G0146100 ORGLA07G0146300 ORGLA07G0146400 ORGLA07G0146700 ORGLA07G0146900 ORGLA07G0147000 ORGLA07G0147100 ORGLA07G0147400 ORGLA07G0147500 ORGLA07G0147600 ORGLA07G0147700 ORGLA07G0147800
ORGLA07G0147900 ORGLA07G0148500 ORGLA07G0148600 ORGLA07G0148800 ORGLA07G0148900 ORGLA07G0149000 ORGLA07G0149100 ORGLA07G0149200 ORGLA07G0149400 ORGLA07G0149700 ORGLA07G0149800 ORGLA07G0149900 ORGLA07G0150000 ORGLA07G0150100 ORGLA07G0150200 ORGLA07G0150300 ORGLA07G0150600 ORGLA07G0150700 ORGLA07G0151300 ORGLA07G0151400 ORGLA07G0151600 ORGLA07G0151700 ORGLA07G0151800 ORGLA07G0151900 ORGLA07G0152100
ORGLA07G0152200 ORGLA07G0152300 ORGLA07G0152500 ORGLA07G0152700 ORGLA07G0152900 ORGLA07G0153200 ORGLA07G0153400 ORGLA07G0153500 ORGLA07G0153600 ORGLA07G0153700 ORGLA07G0153900 ORGLA07G0154000 ORGLA07G0154100 ORGLA07G0154200 ORGLA07G0154300 ORGLA07G0154400 ORGLA07G0154600 ORGLA07G0154900 ORGLA07G0155000 ORGLA07G0155300 ORGLA07G0155400 ORGLA07G0155500 ORGLA07G0155800 ORGLA07G0155900 ORGLA07G0156100
ORGLA07G0156200 ORGLA07G0156300 ORGLA07G0156400 ORGLA07G0156500 ORGLA07G0156600 ORGLA07G0156700 ORGLA07G0156900 ORGLA07G0157000 ORGLA07G0157200 ORGLA07G0157300 ORGLA07G0157400 ORGLA07G0157500 ORGLA07G0157600 ORGLA07G0157800 ORGLA07G0157900 ORGLA07G0158000 ORGLA07G0158100 ORGLA07G0158200 ORGLA07G0158400 ORGLA07G0158500 ORGLA07G0158600 ORGLA07G0158700 ORGLA07G0158800 ORGLA07G0159400 ORGLA07G0159700
ORGLA07G0159900 ORGLA07G0160000 ORGLA07G0160100 ORGLA07G0160200 ORGLA07G0160300 ORGLA07G0160400 ORGLA07G0160500 ORGLA07G0160600 ORGLA07G0160700 ORGLA07G0160800 ORGLA07G0160900 ORGLA07G0161100 ORGLA07G0161200 ORGLA07G0161500 ORGLA07G0161700 ORGLA07G0161800 ORGLA07G0161900 ORGLA07G0162000 ORGLA07G0162100 ORGLA07G0162200 ORGLA07G0162300 ORGLA07G0162400 ORGLA07G0162600 ORGLA07G0163200 ORGLA07G0163300
ORGLA07G0163400 ORGLA07G0163500 ORGLA07G0163800 ORGLA07G0163900 ORGLA07G0164000 ORGLA07G0164100 ORGLA07G0164500 ORGLA07G0164600 ORGLA07G0164700 ORGLA07G0164800 ORGLA07G0164900 ORGLA07G0165200 ORGLA07G0165300 ORGLA07G0165400 ORGLA07G0165500 ORGLA07G0165800 ORGLA07G0166000 ORGLA07G0166100 ORGLA07G0166200 ORGLA07G0166300 ORGLA07G0166400 ORGLA07G0166600 ORGLA07G0166700 ORGLA07G0166800 ORGLA07G0167000
ORGLA07G0167100 ORGLA07G0167200 ORGLA07G0167400 ORGLA07G0167500 ORGLA07G0167600 ORGLA07G0167800 ORGLA07G0168000 ORGLA07G0168100 ORGLA07G0168400 ORGLA07G0168500 ORGLA07G0168700 ORGLA07G0168800 ORGLA07G0168900 ORGLA07G0169000 ORGLA07G0169100 ORGLA07G0169200 ORGLA07G0169300 ORGLA07G0169400 ORGLA07G0169500 ORGLA07G0169800 ORGLA07G0170100 ORGLA07G0170200 ORGLA07G0170300 ORGLA07G0170400 ORGLA07G0170500
ORGLA07G0170600 ORGLA07G0170900 ORGLA07G0171000 ORGLA07G0171400 ORGLA07G0171500 ORGLA07G0171600 ORGLA07G0171700 ORGLA07G0171800 ORGLA07G0171900 ORGLA07G0172200 ORGLA07G0172300 ORGLA07G0172400 ORGLA07G0172500 ORGLA07G0172600 ORGLA07G0172900 ORGLA07G0173000 ORGLA07G0173100 ORGLA07G0173400 ORGLA07G0173500 ORGLA07G0173700 ORGLA07G0174100 ORGLA07G0174300 ORGLA07G0174400 ORGLA07G0174500 ORGLA07G0175000
ORGLA07G0175100 ORGLA07G0175200 ORGLA07G0175300 ORGLA07G0175400 ORGLA07G0175500 ORGLA07G0175600 ORGLA07G0175700 ORGLA07G0175900 ORGLA07G0176000 ORGLA07G0176100 ORGLA07G0176400 ORGLA07G0176500 ORGLA07G0176700 ORGLA07G0176800 ORGLA07G0176900 ORGLA07G0177000 ORGLA07G0177100 ORGLA07G0177200 ORGLA07G0177400 ORGLA07G0177500 ORGLA07G0177600 ORGLA07G0177700 ORGLA07G0177900 ORGLA07G0178100 ORGLA07G0178200
ORGLA07G0178300 ORGLA07G0178400 ORGLA07G0178600 ORGLA07G0178700 ORGLA07G0178800 ORGLA07G0179000 ORGLA07G0179100 ORGLA07G0179200 ORGLA07G0179300 ORGLA07G0179400 ORGLA07G0179500 ORGLA07G0179700 ORGLA07G0179800 ORGLA07G0179900 ORGLA07G0180000 ORGLA07G0180100 ORGLA07G0180200 ORGLA07G0180300 ORGLA07G0180400 ORGLA07G0180700 ORGLA07G0180800 ORGLA07G0181200 ORGLA07G0181500 ORGLA07G0181700 ORGLA07G0181900
ORGLA07G0182000 ORGLA07G0182100 ORGLA07G0182200 ORGLA07G0182400 ORGLA07G0182500 ORGLA07G0182600 ORGLA07G0182700 ORGLA07G0182800 ORGLA07G0183000 ORGLA07G0183100 ORGLA07G0183300 ORGLA07G0183800 ORGLA07G0183900 ORGLA07G0184000 ORGLA07G0184500 ORGLA07G0184600 ORGLA07G0184700 ORGLA07G0184800 ORGLA07G0184900 ORGLA07G0185000 ORGLA07G0185100 ORGLA07G0185200 ORGLA07G0185300 ORGLA07G0185400 ORGLA07G0186000
ORGLA07G0186100 ORGLA07G0186200 ORGLA07G0186400 ORGLA07G0186600 ORGLA07G0187000 ORGLA07G0187100 ORGLA07G0187300 ORGLA07G0187400 ORGLA07G0187600 ORGLA07G0187700 ORGLA07G0188000 ORGLA07G0188100 ORGLA07G0188200 ORGLA07G0188500 ORGLA07G0188600 ORGLA07G0188900 ORGLA07G0189000 ORGLA07G0189100 ORGLA07G0189200 ORGLA07G0189300 ORGLA07G0189400 ORGLA07G0189600 ORGLA07G0189800 ORGLA07G0189900 ORGLA07G0190000
ORGLA07G0190300 ORGLA07G0190700 ORGLA07G0191500 ORGLA07G0191700 ORGLA07G0191900 ORGLA07G0192100 ORGLA07G0192300 ORGLA07G0192400 ORGLA07G0192600 ORGLA07G0193000 ORGLA07G0193100 ORGLA07G0193300 ORGLA07G0193400 ORGLA07G0193500 ORGLA07G0193600 ORGLA07G0193700 ORGLA07G0193800 ORGLA07G0193900 ORGLA07G0194000 ORGLA07G0194100 ORGLA07G0194200 ORGLA07G0194300 ORGLA07G0194400 ORGLA07G0194600 ORGLA07G0194700
ORGLA07G0194800 ORGLA07G0195000 ORGLA07G0195100 ORGLA07G0195300 ORGLA07G0195400 ORGLA07G0195500 ORGLA07G0195600 ORGLA07G0195700 ORGLA07G0196000 ORGLA07G0196100 ORGLA07G0196200 ORGLA07G0196300 ORGLA07G0196600 ORGLA07G0196700 ORGLA07G0196800 ORGLA07G0196900 ORGLA07G0197200 ORGLA07G0198100 ORGLA07G0198300 ORGLA07G0198900 ORGLA07G0199000 ORGLA07G0199300 ORGLA07G0199600 ORGLA07G0199700 ORGLA07G0199900
ORGLA07G0200600 ORGLA07G0200700 ORGLA07G0200800 ORGLA07G0201000 ORGLA07G0201400 ORGLA07G0201500 ORGLA07G0201600 ORGLA07G0201700 ORGLA07G0201800 ORGLA07G0201900 ORGLA07G0202200 ORGLA07G0202300 ORGLA07G0202400 ORGLA07G0202600 ORGLA07G0202800 ORGLA07G0202900 ORGLA07G0203000 ORGLA07G0203100 ORGLA07G0203600 ORGLA07G0203800 ORGLA07G0203900 ORGLA07G0204000 ORGLA07G0204100 ORGLA07G0204300 ORGLA07G0204400
ORGLA07G0204500 ORGLA07G0204700 ORGLA07G0204900 ORGLA07G0205000 ORGLA07G0205300 ORGLA07G0205800 ORGLA07G0205900 ORGLA07G0206200 ORGLA07G0206400 ORGLA07G0206500 ORGLA07G0206700 ORGLA07G0206900 ORGLA07G0207100 ORGLA07G0207200 ORGLA07G0207400 ORGLA07G0207500 ORGLA07G0207600 ORGLA07G0207700 ORGLA07G0207800 ORGLA07G0207900 ORGLA07G0208200 ORGLA07G0208400 ORGLA07G0208500 ORGLA07G0208600 ORGLA07G0208700
ORGLA07G0208800 ORGLA07G0208900 ORGLA07G0209200 ORGLA07G0209300 ORGLA07G0209400 ORGLA07G0209500 ORGLA07G0209600 ORGLA07G0209800 ORGLA07G0209900 ORGLA07G0210000 ORGLA07G0210300 ORGLA07G0210500 ORGLA07G0210600 ORGLA07G0210700 ORGLA07G0210800 ORGLA07G0210900 ORGLA07G0211000 ORGLA07G0211100 ORGLA07G0211400 ORGLA07G0211500 ORGLA07G0211800 ORGLA07G0212000 ORGLA07G0212100 ORGLA07G0212400 ORGLA07G0212500
ORGLA07G0212900 ORGLA07G0213000 ORGLA07G0213200 ORGLA07G0213400 ORGLA07G0213600 ORGLA07G0214000 ORGLA07G0214100 ORGLA07G0214500 ORGLA07G0214600 ORGLA07G0214700 ORGLA07G0215200 ORGLA07G0215300 ORGLA07G0215400 ORGLA07G0215500 ORGLA07G0215600 ORGLA07G0215700 ORGLA07G0215800 ORGLA07G0216100 ORGLA07G0216300 ORGLA07G0216400 ORGLA07G0216600 ORGLA07G0216700 ORGLA07G0216800 ORGLA07G0216900 ORGLA07G0217100
ORGLA07G0217200 ORGLA07G0217300 ORGLA07G0217400 ORGLA07G0217500 ORGLA07G0217600 ORGLA07G0217700 ORGLA07G0217800 ORGLA07G0218100 ORGLA07G0218200 ORGLA07G0218700 ORGLA07G0219000 ORGLA07G0219100 ORGLA07G0219400 ORGLA07G0220000 ORGLA07G0220100 ORGLA07G0220200 ORGLA07G0220300 ORGLA07G0220400 ORGLA07G0220600 ORGLA07G0220700 ORGLA07G0220800 ORGLA07G0220900 ORGLA07G0221000 ORGLA07G0221100 ORGLA07G0221500
ORGLA07G0221800 ORGLA07G0222200 ORGLA07G0222300 ORGLA07G0222400 ORGLA07G0222500 ORGLA07G0222600 ORGLA07G0222800 ORGLA07G0222900 ORGLA07G0223200 ORGLA07G0223300 ORGLA07G0223700 ORGLA07G0224000 ORGLA07G0224100 ORGLA07G0224400 ORGLA07G0224700 ORGLA07G0224800 ORGLA07G0224900 ORGLA07G0225100 ORGLA07G0225300 ORGLA07G0225400 ORGLA07G0226500 ORGLA07G0226700 ORGLA07G0226900 ORGLA07G0227300 ORGLA07G0227400
ORGLA07G0227500 ORGLA07G0227700 ORGLA07G0227800 ORGLA07G0228000 ORGLA07G0228200 ORGLA07G0228600 ORGLA07G0229300 ORGLA07G0229400 ORGLA07G0229500 ORGLA07G0229700 ORGLA07G0230200 ORGLA07G0230300 ORGLA07G0230400 ORGLA07G0230800 ORGLA07G0231300 ORGLA07G0231800 ORGLA07G0231900 ORGLA07G0232400 ORGLA07G0232700 ORGLA07G0232800 ORGLA07G0233100 ORGLA07G0233700 ORGLA07G0234300 ORGLA07G0234400 ORGLA07G0234700
ORGLA07G0234800 ORGLA07G0234900 ORGLA07G0235000 ORGLA07G0235200 ORGLA07G0235300 ORGLA07G0235400 ORGLA07G0235500 ORGLA07G0235800 ORGLA07G0236000 ORGLA07G0236200 ORGLA07G0236300 ORGLA07G0236500 ORGLA07G0236600 ORGLA07G0236700 ORGLA07G0236800 ORGLA07G0236900 ORGLA07G0237600 ORGLA07G0237700 ORGLA07G0238000 ORGLA07G0238300 ORGLA07G0238400 ORGLA07G0238600 ORGLA07G0238700 ORGLA07G0238800 ORGLA07G0238900
ORGLA07G0239000 ORGLA07G0240000 ORGLA07G0240100 ORGLA07G0240400 ORGLA07G0240800 ORGLA07G0240900 ORGLA07G0241400 ORGLA07G0241500 ORGLA07G0242000 ORGLA07G0242300 ORGLA07G0242400 ORGLA07G0242900 ORGLA07G0243000 ORGLA07G0243200 ORGLA07G0243300 ORGLA07G0243400 ORGLA07G0243600 ORGLA07G0243800 ORGLA07G0243900 ORGLA07G0244000 ORGLA07G0244100 ORGLA07G0244400 ORGLA07G0244600 ORGLA07G0244700 ORGLA07G0245000
ORGLA07G0245300 ORGLA07G0245500 ORGLA07G0245600 ORGLA07G0245800 ORGLA07G0245900 ORGLA07G0246000 ORGLA07G0246200 ORGLA07G0246400 ORGLA07G0246500 ORGLA07G0246900 ORGLA07G0247300 ORGLA07G0247400 ORGLA07G0247700 ORGLA07G0248000 ORGLA07G0248700 ORGLA07G0249300 ORGLA07G0249400 ORGLA07G0249600 ORGLA07G0249700 ORGLA07G0249900 ORGLA07G0250000 ORGLA07G0250100 ORGLA07G0250400 ORGLA07G0250500 ORGLA07G0250600
ORGLA07G0250800 ORGLA07G0251000 ORGLA07G0251100 ORGLA07G0251200 ORGLA07G0251300 ORGLA07G0251400 ORGLA07G0251500 ORGLA07G0251600 ORGLA07G0251700 ORGLA07G0252000 ORGLA07G0252200 ORGLA07G0252300 ORGLA07G0252400 ORGLA07G0252700 ORGLA07G0253000 ORGLA07G0253100 ORGLA07G0253400 ORGLA07G0253600 ORGLA07G0253700 ORGLA07G0253800 ORGLA07G0253900 ORGLA07G0254200 ORGLA07G0254300 ORGLA07G0254500 ORGLA07G0254700
ORGLA07G0254800 ORGLA07G0254900 ORGLA07G0255000 ORGLA07G0255100 ORGLA07G0255600 ORGLA07G0255700 ORGLA07G0255900 ORGLA07G0256200 ORGLA07G0256400 ORGLA07G0256500 ORGLA07G0256600 ORGLA07G0256800 ORGLA07G0256900 ORGLA07G0257000 ORGLA07G0257100 ORGLA07G0257200 ORGLA07G0257400 ORGLA07G0257500 ORGLA07G0257900 ORGLA07G0258000 ORGLA07G0258100 ORGLA07G0258200 ORGLA07G0258300 ORGLA07G0258600 ORGLA07G0259000
ORGLA07G0259200 ORGLA07G0259300 ORGLA07G0259400 ORGLA07G0259500 ORGLA07G0259900 ORGLA07G0260000 ORGLA07G0260100 ORGLA07G0260200 ORGLA07G0260400 ORGLA07G0260500 ORGLA07G0260600 ORGLA07G0260900 ORGLA07G0261300 ORGLA07G0261400 ORGLA07G0261500 ORGLA07G0261600 ORGLA07G0261700 ORGLA07G0262000 ORGLA07G0262400 ORGLA07G0262700 ORGLA07G0262800 ORGLA07G0262900 ORGLA07G0263000 ORGLA07G0263200 ORGLA07G0263900
ORGLA07G0264000 ORGLA07G0264100 ORGLA07G0264300 ORGLA07G0264500 ORGLA07G0264700 ORGLA07G0264800 ORGLA07G0265000 ORGLA07G0265200 ORGLA07G0265600 ORGLA07G0265800 ORGLA07G0265900 ORGLA07G0266000 ORGLA07G0266100 ORGLA07G0266200 ORGLA07G0266300 ORGLA07G0266400 ORGLA07G0266600 ORGLA07G0266800 ORGLA07G0267200 ORGLA07G0267300 ORGLA07G0267400 ORGLA07G0267500 ORGLA07G0268100 ORGLA07G0268300 ORGLA07G0268700
ORGLA07G0268800 ORGLA08G0000200 ORGLA08G0000300 ORGLA08G0000400 ORGLA08G0000500 ORGLA08G0000800 ORGLA08G0000900 ORGLA08G0001000 ORGLA08G0001200 ORGLA08G0001300 ORGLA08G0001400 ORGLA08G0001500 ORGLA08G0001800 ORGLA08G0001900 ORGLA08G0002000 ORGLA08G0002200 ORGLA08G0002800 ORGLA08G0002900 ORGLA08G0003100 ORGLA08G0003300 ORGLA08G0003400 ORGLA08G0003500 ORGLA08G0003600 ORGLA08G0003700 ORGLA08G0003800
ORGLA08G0004000 ORGLA08G0004100 ORGLA08G0004200 ORGLA08G0004300 ORGLA08G0004400 ORGLA08G0005000 ORGLA08G0005100 ORGLA08G0005200 ORGLA08G0005300 ORGLA08G0005400 ORGLA08G0005500 ORGLA08G0005600 ORGLA08G0005700 ORGLA08G0005800 ORGLA08G0005900 ORGLA08G0006000 ORGLA08G0006200 ORGLA08G0006500 ORGLA08G0006600 ORGLA08G0006700 ORGLA08G0006800 ORGLA08G0006900 ORGLA08G0007000 ORGLA08G0007100 ORGLA08G0007200
ORGLA08G0007300 ORGLA08G0007400 ORGLA08G0007600 ORGLA08G0007700 ORGLA08G0007900 ORGLA08G0008000 ORGLA08G0008100 ORGLA08G0008500 ORGLA08G0008600 ORGLA08G0008800 ORGLA08G0008900 ORGLA08G0009500 ORGLA08G0009600 ORGLA08G0009800 ORGLA08G0010700 ORGLA08G0010800 ORGLA08G0010900 ORGLA08G0011000 ORGLA08G0011100 ORGLA08G0011200 ORGLA08G0011300 ORGLA08G0011400 ORGLA08G0011500 ORGLA08G0011900 ORGLA08G0012000
ORGLA08G0012100 ORGLA08G0012200 ORGLA08G0012300 ORGLA08G0012400 ORGLA08G0012600 ORGLA08G0012900 ORGLA08G0013100 ORGLA08G0013300 ORGLA08G0013400 ORGLA08G0013500 ORGLA08G0013700 ORGLA08G0013800 ORGLA08G0014000 ORGLA08G0014300 ORGLA08G0014400 ORGLA08G0014500 ORGLA08G0014700 ORGLA08G0014900 ORGLA08G0015000 ORGLA08G0015100 ORGLA08G0015200 ORGLA08G0015500 ORGLA08G0015700 ORGLA08G0015800 ORGLA08G0015900
ORGLA08G0016100 ORGLA08G0016300 ORGLA08G0016500 ORGLA08G0016600 ORGLA08G0016900 ORGLA08G0017000 ORGLA08G0017100 ORGLA08G0017200 ORGLA08G0017300 ORGLA08G0017400 ORGLA08G0017500 ORGLA08G0017700 ORGLA08G0017800 ORGLA08G0017900 ORGLA08G0018000 ORGLA08G0018100 ORGLA08G0018500 ORGLA08G0018600 ORGLA08G0018900 ORGLA08G0019000 ORGLA08G0019500 ORGLA08G0019700 ORGLA08G0019900 ORGLA08G0020000 ORGLA08G0020100
ORGLA08G0020200 ORGLA08G0020300 ORGLA08G0020400 ORGLA08G0020500 ORGLA08G0020600 ORGLA08G0020700 ORGLA08G0020800 ORGLA08G0020900 ORGLA08G0021000 ORGLA08G0021100 ORGLA08G0021200 ORGLA08G0021300 ORGLA08G0021500 ORGLA08G0021600 ORGLA08G0021800 ORGLA08G0022000 ORGLA08G0022200 ORGLA08G0022400 ORGLA08G0022500 ORGLA08G0022600 ORGLA08G0023500 ORGLA08G0023600 ORGLA08G0023800 ORGLA08G0024000 ORGLA08G0024100
ORGLA08G0024200 ORGLA08G0024300 ORGLA08G0024400 ORGLA08G0024600 ORGLA08G0025000 ORGLA08G0025400 ORGLA08G0025600 ORGLA08G0025800 ORGLA08G0025900 ORGLA08G0026000 ORGLA08G0026200 ORGLA08G0026400 ORGLA08G0026500 ORGLA08G0026600 ORGLA08G0026900 ORGLA08G0027100 ORGLA08G0027200 ORGLA08G0027300 ORGLA08G0027400 ORGLA08G0027500 ORGLA08G0027900 ORGLA08G0028000 ORGLA08G0028100 ORGLA08G0028200 ORGLA08G0028300
ORGLA08G0028500 ORGLA08G0028900 ORGLA08G0029000 ORGLA08G0029300 ORGLA08G0029400 ORGLA08G0029600 ORGLA08G0029700 ORGLA08G0029800 ORGLA08G0029900 ORGLA08G0030000 ORGLA08G0030100 ORGLA08G0030300 ORGLA08G0030400 ORGLA08G0030500 ORGLA08G0030800 ORGLA08G0031000 ORGLA08G0031100 ORGLA08G0031300 ORGLA08G0031600 ORGLA08G0031700 ORGLA08G0031800 ORGLA08G0031900 ORGLA08G0032100 ORGLA08G0032200 ORGLA08G0032300
ORGLA08G0032400 ORGLA08G0032500 ORGLA08G0032600 ORGLA08G0032900 ORGLA08G0033000 ORGLA08G0033100 ORGLA08G0033200 ORGLA08G0033500 ORGLA08G0033600 ORGLA08G0034000 ORGLA08G0034100 ORGLA08G0034300 ORGLA08G0034600 ORGLA08G0034700 ORGLA08G0034800 ORGLA08G0034900 ORGLA08G0036400 ORGLA08G0036600 ORGLA08G0036900 ORGLA08G0037200 ORGLA08G0037300 ORGLA08G0037400 ORGLA08G0037500 ORGLA08G0037700 ORGLA08G0037800
ORGLA08G0037900 ORGLA08G0038000 ORGLA08G0038100 ORGLA08G0038400 ORGLA08G0038600 ORGLA08G0038700 ORGLA08G0038800 ORGLA08G0039000 ORGLA08G0039300 ORGLA08G0039400 ORGLA08G0039500 ORGLA08G0039600 ORGLA08G0039700 ORGLA08G0039800 ORGLA08G0040000 ORGLA08G0040100 ORGLA08G0040200 ORGLA08G0040300 ORGLA08G0040400 ORGLA08G0040500 ORGLA08G0040700 ORGLA08G0040800 ORGLA08G0040900 ORGLA08G0041000 ORGLA08G0041200
ORGLA08G0041300 ORGLA08G0041400 ORGLA08G0041500 ORGLA08G0041600 ORGLA08G0041900 ORGLA08G0042400 ORGLA08G0042500 ORGLA08G0042900 ORGLA08G0043000 ORGLA08G0043100 ORGLA08G0043500 ORGLA08G0044500 ORGLA08G0044600 ORGLA08G0044900 ORGLA08G0045000 ORGLA08G0045200 ORGLA08G0045300 ORGLA08G0045600 ORGLA08G0045800 ORGLA08G0045900 ORGLA08G0046400 ORGLA08G0046500 ORGLA08G0046600 ORGLA08G0046700 ORGLA08G0046800
ORGLA08G0047200 ORGLA08G0047600 ORGLA08G0047700 ORGLA08G0048000 ORGLA08G0048100 ORGLA08G0048300 ORGLA08G0048700 ORGLA08G0048800 ORGLA08G0048900 ORGLA08G0049000 ORGLA08G0049100 ORGLA08G0049300 ORGLA08G0049400 ORGLA08G0049500 ORGLA08G0049700 ORGLA08G0049900 ORGLA08G0050700 ORGLA08G0050800 ORGLA08G0051100 ORGLA08G0051200 ORGLA08G0051800 ORGLA08G0051900 ORGLA08G0052300 ORGLA08G0052700 ORGLA08G0053100
ORGLA08G0053200 ORGLA08G0053300 ORGLA08G0053700 ORGLA08G0053900 ORGLA08G0054100 ORGLA08G0054300 ORGLA08G0054500 ORGLA08G0054600 ORGLA08G0054700 ORGLA08G0054800 ORGLA08G0055000 ORGLA08G0055200 ORGLA08G0055400 ORGLA08G0056100 ORGLA08G0056400 ORGLA08G0056700 ORGLA08G0056800 ORGLA08G0057000 ORGLA08G0057200 ORGLA08G0057300 ORGLA08G0057500 ORGLA08G0057700 ORGLA08G0057900 ORGLA08G0058200 ORGLA08G0058300
ORGLA08G0058400 ORGLA08G0058500 ORGLA08G0058600 ORGLA08G0058700 ORGLA08G0059000 ORGLA08G0059200 ORGLA08G0059400 ORGLA08G0059600 ORGLA08G0059800 ORGLA08G0060000 ORGLA08G0060200 ORGLA08G0060500 ORGLA08G0060600 ORGLA08G0060900 ORGLA08G0061100 ORGLA08G0061200 ORGLA08G0061700 ORGLA08G0062000 ORGLA08G0062200 ORGLA08G0062400 ORGLA08G0062600 ORGLA08G0062900 ORGLA08G0063100 ORGLA08G0063300 ORGLA08G0063400
ORGLA08G0063500 ORGLA08G0063900 ORGLA08G0064000 ORGLA08G0064300 ORGLA08G0064400 ORGLA08G0064500 ORGLA08G0064600 ORGLA08G0064700 ORGLA08G0064900 ORGLA08G0065000 ORGLA08G0065200 ORGLA08G0065300 ORGLA08G0065400 ORGLA08G0065900 ORGLA08G0066100 ORGLA08G0066200 ORGLA08G0066400 ORGLA08G0066500 ORGLA08G0066600 ORGLA08G0066700 ORGLA08G0066900 ORGLA08G0067100 ORGLA08G0067200 ORGLA08G0067400 ORGLA08G0068100
ORGLA08G0068200 ORGLA08G0068500 ORGLA08G0068600 ORGLA08G0068700 ORGLA08G0069500 ORGLA08G0069600 ORGLA08G0070200 ORGLA08G0070300 ORGLA08G0070400 ORGLA08G0070500 ORGLA08G0070700 ORGLA08G0070900 ORGLA08G0071000 ORGLA08G0071200 ORGLA08G0071300 ORGLA08G0071400 ORGLA08G0071500 ORGLA08G0071600 ORGLA08G0071700 ORGLA08G0071800 ORGLA08G0072300 ORGLA08G0072600 ORGLA08G0072700 ORGLA08G0072800 ORGLA08G0072900
ORGLA08G0073000 ORGLA08G0073100 ORGLA08G0073400 ORGLA08G0073500 ORGLA08G0073600 ORGLA08G0073800 ORGLA08G0073900 ORGLA08G0074000 ORGLA08G0074200 ORGLA08G0074300 ORGLA08G0074600 ORGLA08G0074700 ORGLA08G0075000 ORGLA08G0075100 ORGLA08G0075300 ORGLA08G0075400 ORGLA08G0075700 ORGLA08G0075900 ORGLA08G0076200 ORGLA08G0076300 ORGLA08G0076500 ORGLA08G0076600 ORGLA08G0076700 ORGLA08G0076900 ORGLA08G0077000
ORGLA08G0077400 ORGLA08G0077600 ORGLA08G0077700 ORGLA08G0077800 ORGLA08G0077900 ORGLA08G0078000 ORGLA08G0078100 ORGLA08G0078400 ORGLA08G0078500 ORGLA08G0079100 ORGLA08G0079500 ORGLA08G0079600 ORGLA08G0079700 ORGLA08G0079900 ORGLA08G0080100 ORGLA08G0080500 ORGLA08G0080700 ORGLA08G0080800 ORGLA08G0081200 ORGLA08G0081400 ORGLA08G0081500 ORGLA08G0081600 ORGLA08G0081700 ORGLA08G0081900 ORGLA08G0082100
ORGLA08G0082300 ORGLA08G0082400 ORGLA08G0083000 ORGLA08G0083600 ORGLA08G0083800 ORGLA08G0084000 ORGLA08G0084200 ORGLA08G0084300 ORGLA08G0084700 ORGLA08G0085000 ORGLA08G0085300 ORGLA08G0085800 ORGLA08G0086100 ORGLA08G0086600 ORGLA08G0086700 ORGLA08G0087500 ORGLA08G0087700 ORGLA08G0087900 ORGLA08G0088000 ORGLA08G0088200 ORGLA08G0088600 ORGLA08G0089000 ORGLA08G0089200 ORGLA08G0089500 ORGLA08G0089600
ORGLA08G0089900 ORGLA08G0090000 ORGLA08G0090400 ORGLA08G0090500 ORGLA08G0090800 ORGLA08G0090900 ORGLA08G0091200 ORGLA08G0091300 ORGLA08G0091400 ORGLA08G0091500 ORGLA08G0091600 ORGLA08G0091800 ORGLA08G0092100 ORGLA08G0092300 ORGLA08G0092400 ORGLA08G0092500 ORGLA08G0092600 ORGLA08G0092900 ORGLA08G0093000 ORGLA08G0093300 ORGLA08G0093400 ORGLA08G0093500 ORGLA08G0093600 ORGLA08G0093700 ORGLA08G0093900
ORGLA08G0094000 ORGLA08G0094100 ORGLA08G0094400 ORGLA08G0094500 ORGLA08G0094600 ORGLA08G0094700 ORGLA08G0094900 ORGLA08G0095200 ORGLA08G0095300 ORGLA08G0095600 ORGLA08G0095700 ORGLA08G0096000 ORGLA08G0096300 ORGLA08G0096500 ORGLA08G0096600 ORGLA08G0096800 ORGLA08G0097400 ORGLA08G0097600 ORGLA08G0097700 ORGLA08G0097800 ORGLA08G0097900 ORGLA08G0098400 ORGLA08G0098500 ORGLA08G0098600 ORGLA08G0099400
ORGLA08G0100200 ORGLA08G0100400 ORGLA08G0100700 ORGLA08G0100800 ORGLA08G0101300 ORGLA08G0101400 ORGLA08G0101700 ORGLA08G0101800 ORGLA08G0101900 ORGLA08G0102100 ORGLA08G0102300 ORGLA08G0102400 ORGLA08G0102500 ORGLA08G0102600 ORGLA08G0103000 ORGLA08G0103400 ORGLA08G0103800 ORGLA08G0103900 ORGLA08G0104000 ORGLA08G0104100 ORGLA08G0104300 ORGLA08G0104400 ORGLA08G0104700 ORGLA08G0105200 ORGLA08G0105500
ORGLA08G0105700 ORGLA08G0106100 ORGLA08G0106200 ORGLA08G0106600 ORGLA08G0107000 ORGLA08G0107300 ORGLA08G0107400 ORGLA08G0107500 ORGLA08G0107700 ORGLA08G0107800 ORGLA08G0107900 ORGLA08G0108000 ORGLA08G0108400 ORGLA08G0108600 ORGLA08G0108700 ORGLA08G0109000 ORGLA08G0109100 ORGLA08G0109400 ORGLA08G0109600 ORGLA08G0109800 ORGLA08G0110000 ORGLA08G0110200 ORGLA08G0110700 ORGLA08G0111500 ORGLA08G0111700
